A KEGG organism pathway
Organism: Rickettsia amblyommatis Ac37 (Prokaryotes > Bacteria > Alphaproteobacteria > Rickettsia)
The steps and any description are KEGG's general ones. This genome's genes are matched to them by orthology.

Genes
- AL573_05540: transcription-repair coupling factor [K03723; EC 5.6.2.4]
- AL573_00050: DNA helicase UvrA [K03701]
- AL573_01860: excinuclease ABC subunit B [K03702]
- AL573_04405: excinuclease ABC subunit C [K03703]
- AL573_03695: DNA helicase II [K03657; EC 5.6.2.4]
- AL573_06425: aromatic ring-opening dioxygenase LigA [K01972; EC 6.5.1.2]

The pathway described above: Nucleotide excision repair - Rickettsia amblyommatis Ac37
KEGG pathway rab03420
Class: Genetic Information Processing > Replication and repair
